Organism: Tripterygium wilfordii
Source: MapMan bin assignment (PLAZA 5.0)

Kinase (1):
TWI39G0441

MapMan bin: Coenzyme metabolism > phylloquinone biosynthesis > salvage phytyl-diphosphate biosynthesis
Identifier: 7.14.1
Parent bin: Coenzyme metabolism > phylloquinone biosynthesis
Child terms with annotated genes: Coenzyme metabolism > phylloquinone biosynthesis > salvage phytyl-diphosphate biosynthesis > phytyl-phosphate kinase (VTE6) (1)
